A KEGG organism pathway
Organism: Niastella koreensis (Prokaryotes > Bacteria > Bacteroidota > Niastella)
Projected from a reference pathway through KEGG orthologs, so not all of it need apply to this organism.

Reaction sequence 1
Step 1: D-Glucose 1-phosphate => dTDP-glucose. dTTP + D-Glucose 1-phosphate <=> Diphosphate + dTDP-glucose (R02328, EC 2.7.7.24). Catalysed by glucose-1-phosphate thymidylyltransferase: Niako_6885, Niako_7359.
Step 2: dTDP-glucose => dTDP-4-oxo-6-deoxy-D-glucose. dTDP-glucose <=> dTDP-4-oxo-6-deoxy-D-glucose + H2O (R06513, EC 4.2.1.46). Catalysed by dTDP-glucose 4,6-dehydratase: Niako_5025, Niako_5026.
Step 3: dTDP-4-oxo-6-deoxy-D-glucose <=> dTDP-4-dehydro-beta-L-rhamnose (R06514, EC 5.1.3.13). Catalysed by dTDP-4-dehydrorhamnose 3,5-epimerase: Niako_5024.
Step 4: dTDP-4-dehydro-beta-L-rhamnose => dTDP-L-rhamnose. dTDP-L-rhamnose + NADP+ <=> dTDP-4-dehydro-beta-L-rhamnose + NADPH + H+ (R02777, EC 1.1.1.133). Catalysed by dTDP-4-dehydrorhamnose reductase: Niako_0982, Niako_5023, Niako_6763.

Further reactions
- D-Glucose 1-phosphate <=> D-Glucose 6-phosphate (R08639, EC 5.4.2.2). Catalysed by phosphoglucomutase: Niako_2205.
- D-Glucose 6-phosphate <=> 1D-myo-Inositol 3-phosphate (R07324, EC 5.5.1.4). Catalysed by myo-inositol-1-phosphate synthase: Niako_1292.
- 1D-myo-Inositol 3-phosphate => myo-Inositol. 1D-myo-Inositol 3-phosphate + H2O <=> myo-Inositol + Orthophosphate (R01187, EC 3.1.3.25). Catalysed by myo-inositol-1(or 4)-monophosphatase: Niako_6319.
- D-Glucose => D-Glucose 6-phosphate. ATP + D-Glucose <=> ADP + D-Glucose 6-phosphate (R00299, EC 2.7.1.2). Catalysed by glucokinase: Niako_2071; glucokinase: Niako_2152.

This pathway is Streptomycin biosynthesis - Niastella koreensis.
KEGG pathway nko00521
Class: Metabolism > Biosynthesis of other secondary metabolites

Modules complete in this genome
- dTDP-L-Rha biosynthesis, Glc-1P => dTDP-L-Rha (M00793)
